# Biosynthesis of unsaturated fatty acids - Flavobacterium adiutor
KEGG pathway fadi01040
Organism: Flavobacterium adiutor (Prokaryotes > Bacteria > Bacteroidota > Flavobacterium)
Projected from a reference pathway through KEGG orthologs, so not all of it need apply to this organism.
Only part of this genome's gene assignments is listed here.
Class: Metabolism > Lipid metabolism

[Reactions]
Octadecanoyl-[acyl-carrier protein] => Oleoyl-[acyl-carrier protein]. Octadecanoyl-[acyl-carrier protein] + 2 Reduced ferredoxin + Oxygen + 2 H+ <=> Oleoyl-[acyl-carrier protein] + 2 Oxidized ferredoxin + 2 H2O (R03370, EC 1.14.19.2). Catalysed by acyl-[acyl-carrier protein] desaturase: ACNC7R_00265.
